Organism: Tolypocladium capitatum. Proteins placed by automatic annotation (unreviewed entries).

Sub-pathway: L-kynurenine from L-tryptophan
Step 2 of 2: arylformamidase (EC 3.5.1.9). Genes: TCAP_00375 (A0A2K3QQA9)
  N-formyl-L-kynurenine + H2O = L-kynurenine + formate + H(+) [RHEA:13009]

Pathway: L-tryptophan degradation via kynurenine pathway (amino-acid degradation) in Tolypocladium capitatum.
